AMP biosynthesis via de novo pathway in Paraburkholderia humisilvae

Class: Purine metabolism. Proteins placed by automatic annotation (unreviewed entries).

Sub-pathway: AMP from IMP
Step 1 of 2: adenylosuccinate synthase (EC 6.3.4.4). Genes: purA (LMG29542_00499, A0A6J5D117)
  IMP + L-aspartate + GTP = N(6)-(1,2-dicarboxyethyl)-AMP + GDP + phosphate + 2 H(+) [RHEA:15753]
Step 2 of 2: adenylosuccinate lyase (EC 4.3.2.2). Genes: purB (LMG29542_05919, A0A6J5ER75)
  N(6)-(1,2-dicarboxyethyl)-AMP = fumarate + AMP [RHEA:16853]
  (2S)-2-[5-amino-1-(5-phospho-beta-D-ribosyl)imidazole-4-carboxamido]succinate = 5-amino-1-(5-phospho-beta-D-ribosyl)imidazole-4-carboxamide + fumarate [RHEA:23920]
